Gut microbiome atlas model msp_0335: Galactose metabolism
Organism: unclassified Alistipes (metagenomic species pangenome msp_0335)
20 reactions.
The model file names no subsystems; reactions are grouped by the subsystem or pathway that their identifiers have in BiGG, VMH, KEGG or MetaCyc, so a group may be only a fragment of its pathway.

reaction | equation | compartment | EC | gene rule | PMID
UDPglucose 4-epimerase | UDP-glucose <=> UDP-galactose | cytosol | 5.1.3.2 | - | -
UDP-D-galactopyranose furanomutase | UDP-galactose <=> UDP-D-galacto-1,4-furanose | cytosol | 5.4.99.9 | - | -
Galactosylglycerol galactohydrolase | H2O + Galactosylglycerol => Glycerol + Galactose | cytosol | 3.2.1.22 | - | -
ATP:D-galactose 1-phosphotransferase | ATP + Galactose => ADP + D-Galactose 1-phosphate | cytosol | 2.7.1.6 | - | -
1-alpha-D-Galactosyl-myo-inositol galactohydrolase | H2O + Galactinol => Galactose + L-Inositol | cytosol | 3.2.1.22 | - | -
Epimelibiose galactohydrolase | H2O + Epimelibiose => Galactose + D-Mannose | cytosol | 3.2.1.22 | - | -
Melibiitol galactohydrolase | H2O + Melibiitol => Galactose + Sorbitol | cytosol | 3.2.1.22 | - | -
ATP:D-tagatose-6-phosphate 1-phosphotransferase | ATP + D-Tagatose 6-phosphate => ADP + D-Tagatose 1,6-biphosphate | cytosol | 2.7.1.11, 2.7.1.144, 2.7.1.145, 2.7.1.56 | - | -
D-Tagatose 1,6-bisphosphate triosephosphate lyase | D-Tagatose 1,6-biphosphate <=> Glycerone-phosphate + Glyceraldehyde3-phosphate | cytosol | 4.1.2.40 | - | -
ITP:D-Tagatose 6-phosphate 1-phosphotransferase | ITP + D-Tagatose 6-phosphate <=> IDP + D-Tagatose 1,6-biphosphate | cytosol | 2.7.1.11 | - | -
CTP:D-Tagatose 6-phosphate 1-phosphotransferase | CTP + D-Tagatose 6-phosphate => CDP + D-Tagatose 1,6-biphosphate | cytosol | 2.7.1.11 | - | -
UTP:D-Tagatose 6-phosphate 1-phosphotransferase | UTP + D-Tagatose 6-phosphate => UDP + D-Tagatose 1,6-biphosphate | cytosol | 2.7.1.11 | - | -
a-galactosidase (stachyose) | H2O + Stachyose => Galactose + Melitose | cytosol | 3.2.1.22 | - | -
Raffinose galactohydrolase | H2O + Melitose => Sucrose + Galactose | cytosol | 3.2.1.22 | - | -
alpha-D-Glucoside glucohydrolase | H2O + Sucrose => D-Glucose + D-Fructose | cytosol | 3.2.1.20, 3.2.1.26, 3.2.1.48 | - | -
Raffinose fructohydrolase | H2O + Melitose => D-Fructose + Melibiose | cytosol | 3.2.1.26 | - | -
alpha-D-Glucoside glucohydrolase | H2O + Melibiose => D-Glucose + Galactose | cytosol | 3.2.1.20, 3.2.1.22 | - | -
Stachyose fructohydrolase | H2O + Stachyose => D-Fructose + Manninotriose | cytosol | 3.2.1.26 | - | -
rxn03838 | H2O + Manninotriose => Galactose + Melibiose | cytosol | 3.2.1.22 | - | -
Protein-N(pai)-phosphohistidine:sugar N(pai)-phosphotransferase | H+ + Dulcose + Protein N-pros-phosphohistidine => Galactitol 1-phosphate + Protein histidine | cytosol | 2.7.1.69 | - | -